Terpenoid backbone biosynthesis in unclassified Bacteroidales (metagenomic species pangenome msp_0987)
Subsystem of Gut microbiome atlas model msp_0987, a genome-scale metabolic model of unclassified Bacteroidales (metagenomic species pangenome msp_0987). It holds 16 reactions.
The model file names no subsystems; reactions are grouped by the subsystem or pathway that their identifiers have in BiGG, VMH, KEGG or MetaCyc, so a group may be only a fragment of its pathway.

1. (R)-Mevalonate:NAD+ oxidoreductase (CoA-acetylating), EC 1.1.1.88
   2 NAD + CoA + Mevalonic acid <-> 2 NADH + 2 H+ + HMG-CoA  (cytosol)

2. ATP:(R)-5-phosphomevalonate phosphotransferase, EC 2.7.4.2
   ATP + 5-phosphomevalonate <-> ADP + 5-diphosphomevalonate  (cytosol)

3. ATP:(R)-5-diphosphomevalonate carboxy-lyase (dehydrating), EC 4.1.1.33
   ATP + 5-diphosphomevalonate -> ADP + Phosphate + CO2 + Isopentenyldiphosphate  (cytosol)

4. Isopentenyl-diphosphate delta3-delta2-isomerase, EC 5.3.3.2
   Isopentenyldiphosphate <-> DMAPP  (cytosol)

5. Dimethylallyl-diphosphate:isopentenyl-diphosphate, EC 2.5.1.1, 2.5.1.10, 2.5.1.29
   Isopentenyldiphosphate + DMAPP -> PPi + Geranyldiphosphate  (cytosol)

6. Geranyl-diphosphate:isopentenyl-diphosphate geranyltrans-transferase, EC 2.5.1.1, 2.5.1.10, 2.5.1.29
   Isopentenyldiphosphate + Geranyldiphosphate -> PPi + Farnesyldiphosphate  (cytosol)

7. trans,trans-Farnesyl-diphosphate:isopentenyl-diphosphate, EC 2.5.1.29
   Isopentenyldiphosphate + Farnesyldiphosphate -> PPi + Geranylgeranyl diphosphate  (cytosol)

8. Hexaprenyl-pyrophosphate-synthase, EC 2.5.1.83
   3 Isopentenyldiphosphate + Farnesyldiphosphate -> 3 PPi + all-trans-Hexaprenyl diphosphate  (cytosol)

9. di-trans,poly-cis-Decaprenyl-diphosphate:isopentenyl-diphosphate, EC 2.5.1.31
   7 Isopentenyldiphosphate + trans,trans,cis-Geranylgeranyl diphosphate -> 7 PPi + Bactoprenyl diphosphate  (cytosol)

10. CTP: 2-C-Methyl-D-erythritol 4-phosphate cytidylyltransferase, EC 2.7.7.60
   CTP + 2-C-methyl-D-erythritol4-phosphate <-> PPi + 4--cytidine5-diphospho-2-C-methyl-D-erythritol  (cytosol)

11. ATP: 4-(Cytidine 5'-diphospho)-2-C-methyl-D-erythritol, EC 2.7.1.148
   ATP + 4--cytidine5-diphospho-2-C-methyl-D-erythritol <-> ADP + 2-phospho-4--cytidine5-diphospho-2-C-methyl-D-erythritol  (cytosol)

12. 2-Phospho-4-(cytidine 5'-diphospho)-2-C-methyl-D-erythritol, EC 4.6.1.12
   CMP + 2-C-methyl-D-erythritol2-4-cyclodiphosphate -> 2-phospho-4--cytidine5-diphospho-2-C-methyl-D-erythritol  (cytosol)

13. 1-Deoxy-D-xylulose-5-phosphate isomeroreductase, EC 1.1.1.267
   NADP + 2-C-methyl-D-erythritol4-phosphate <-> NADPH + H+ + 1-deoxy-D-xylulose5-phosphate  (cytosol)

14. (E)-4-hydroxy-3-methylbut-2-en-1-yl-diphosphate:oxidized ferredoxinoxidoreductase (hydrating), EC 1.17.7.1
   2-C-methyl-D-erythritol2-4-cyclodiphosphate + 2 Reducedferredoxin <-> H2O + 1-Hydroxy-2-methyl-2-butenyl 4-diphosphate + 2 Oxidizedferredoxin  (cytosol)

15. isopentenyl-diphosphate:NAD(P)+ oxidoreductase, EC 1.17.1.2
   NADPH + H+ + 1-Hydroxy-2-methyl-2-butenyl 4-diphosphate -> H2O + NADP + Isopentenyldiphosphate  (cytosol)

16. 1-hydroxy-2-methyl-2-(E)-butenyl 4-diphosphate reductase (dmpp), EC 1.17.1.2
   NADH + H+ + 1-Hydroxy-2-methyl-2-butenyl 4-diphosphate -> H2O + NAD + DMAPP  (cytosol)